Protein lipoylation via exogenous pathway in Fervidicella metallireducens AeB

Class: Protein modification. Proteins placed by automatic annotation (unreviewed entries).

Sub-pathway: protein N(6)-(lipoyl)lysine from lipoate
Step 1 of 2: lipoate--protein ligase (EC 6.3.1.20). Genes: Q428_06380 (A0A017RVN9)
  L-lysyl-[lipoyl-carrier protein] + (R)-lipoate + ATP = N(6)-[(R)-lipoyl]-L-lysyl-[lipoyl-carrier protein] + AMP + diphosphate + H(+) [RHEA:49288]
